Redox Metabolism in Mycobacterium fragae DSM 45731
Subsystem of EMBL GEMs Mycobacterium fragae DSM 45731, a genome-scale metabolic model of Mycobacterium fragae DSM 45731. It holds 9 reactions and 11 genes.
The model file names no subsystems; reactions are grouped by the subsystem or pathway that their identifiers have in BiGG, VMH, KEGG or MetaCyc, so a group may be only a fragment of its pathway.

1. BMNMSHS
   Mycothiol (reduced) + Bimane => 2 H+ + Bimane conjugated mycothiol (mtb)  (cytosol)

2. Cys-1D-myo-inositol 2-deoxy-D-glucopyranoside synthase (CIGAMS)
   ATP + L-Cysteine + 1D-myo-inositol 2-deoxy-D-glucopyranoside => AMP + 2 H+ + Diphosphate + Cys-1D-myo-inositol 2-deoxy-D-glucopyranoside  (cytosol)
   Genes: WP_085199859.1

3. CYTBD2
   2 H+ [cytosol] + Menaquinol 8 [cytosol] + 0.5 O2 [cytosol] => H2O [cytosol] + Menaquinone 8 [cytosol] + 2 H+ [extracellular space]
   Genes: WP_085199094.1 and WP_085199095.1 and WP_085199480.1 and WP_085199486.1

4. MYCTR
   NADP+ + 2 Mycothiol (reduced) <=> H+ + NADPH + Mycothiol (oxidized - dimer)  (cytosol)
   Genes: WP_085196612.1

5. MYCTR2
   Oxidized glutathione + 2 Mycothiol (reduced) <=> 2 Reduced glutathione + Mycothiol (oxidized - dimer)  (cytosol)
   Genes: WP_085196612.1

6. Peroxidase (multiple substrates) (PRDX), EC 1.11.1.7
   Hydrogen peroxide + Methanol => Formaldehyde + 2 H2O  (cytosol)
   Genes: WP_085199966.1

7. Aldehyde dehydrogenase  formaldehyde  NAD (ALDD1), EC 1.2.1.46
   Formaldehyde + H2O + NAD+ => Formate + 2 H+ + NADH  (cytosol)
   Genes: WP_085193271.1 or WP_085197938.1 or WP_085199732.1

8. FORMCOAL
   ATP + CoA + Formate => AMP + Formyl-CoA + Diphosphate  (cytosol)

9. Formyl coa hydrolase (FCOAH2), EC 3.1.2.10
   Formyl-CoA + H2O => CoA + Formate + H+  (cytosol)
   Genes: WP_085194374.1